L-tryptophan biosynthesis in Streptomyces griseomycini

Class: Amino-acid biosynthesis. Proteins placed by automatic annotation (unreviewed entries).

Sub-pathway: L-tryptophan from chorismate
Step 1 of 5: anthranilate synthase (EC 4.1.3.27). Genes: trpE (FHS37_000279, A0A7W7LV04)
  chorismate + L-glutamine = anthranilate + pyruvate + L-glutamate + H(+) [RHEA:21732]
Step 2 of 5: anthranilate phosphoribosyltransferase (EC 2.4.2.18). Genes: trpD (FHS37_000393, A0A7W7LUK5), trpD (FHS37_005605, A0A7W7PUG7)
  N-(5-phospho-beta-D-ribosyl)anthranilate + diphosphate = 5-phospho-alpha-D-ribose 1-diphosphate + anthranilate [RHEA:11768]
Step 3 of 5: phosphoribosylanthranilate isomerase (EC 5.3.1.24); 1-(5-phosphoribosyl)-5-[(5-phosphoribosylamino)methylideneamino]imidazole-4-carboxamide isomerase (EC 5.3.1.16). Genes: priA (FHS37_000284, A0A7W7PP78)
  N-(5-phospho-beta-D-ribosyl)anthranilate = 1-(2-carboxyphenylamino)-1-deoxy-D-ribulose 5-phosphate [RHEA:21540]
  1-(5-phospho-beta-D-ribosyl)-5-[(5-phospho-beta-D-ribosylamino)methylideneamino]imidazole-4-carboxamide = 5-[(5-phospho-1-deoxy-D-ribulos-1-ylimino)methylamino]-1-(5-phospho-beta-D-ribosyl)imidazole-4-carboxamide [RHEA:15469]
Step 4 of 5: indole-3-glycerol-phosphate synthase (EC 4.1.1.48). Genes: trpC (FHS37_000275, A0A7W7LTP0), trpC (FHS37_007218, A0A7W7VAL4)
  1-(2-carboxyphenylamino)-1-deoxy-D-ribulose 5-phosphate + H(+) = (1S,2R)-1-C-(indol-3-yl)glycerol 3-phosphate + CO2 + H2O [RHEA:23476]
Step 5 of 5: tryptophan synthase (EC 4.2.1.20). Genes: trpB (FHS37_000273, A0A7W7LUC5), trpA (FHS37_000272, A0A7W7PMB8)
  (1S,2R)-1-C-(indol-3-yl)glycerol 3-phosphate + L-serine = D-glyceraldehyde 3-phosphate + L-tryptophan + H2O [RHEA:10532]
